Organism: Winogradskyella epiphytica. Proteins placed by automatic annotation (unreviewed entries).

Member: tRNA (guanine(46)-N(7))-methyltransferase (EC 2.1.1.33). Genes: trmB (DFQ11_101430, A0A2V4XLP4)
  guanosine(46) in tRNA + S-adenosyl-L-methionine = N(7)-methylguanosine(46) in tRNA + S-adenosyl-L-homocysteine [RHEA:42708]

Pathway: N(7)-methylguanine-tRNA biosynthesis (trna modification) in Winogradskyella epiphytica.
